AGORA2 Escherichia sp 3 2 53FAA: Starch and sucrose metabolism
Organism: Escherichia sp 3 2 53FAA
19 reactions and 15 genes.

- Maltose + maltotriose => D-glucose + Maltotetraose in the cytosol. Amylomaltase (maltotriose) (EC 2.4.1.25), encoded by 469598.5.peg.4192.
- Maltose + phosphate <=> beta D-Glucose 1-phosphate + D-glucose in the cytosol. Maltose phosphorylase (EC 2.4.1.8), encoded by 469598.5.peg.2490.
- phosphate + Trehalose <=> beta D-Glucose 1-phosphate + D-glucose in the cytosol. alpha,alpha-Trehalose:orthophosphate beta-D-glucosyltransferase (EC 2.4.1.64), encoded by 469598.5.peg.2490.
- Maltose + Maltotetraose => D-glucose + maltopentaose in the cytosol. Amylomaltase (maltotetraose) (EC 2.4.1.25), encoded by 469598.5.peg.4192.
- Maltose + maltopentaose => D-glucose + Maltohexaose in the cytosol. Amylomaltase (maltopentaose) (EC 2.4.1.25), encoded by 469598.5.peg.4192.
- Maltose + Maltohexaose => D-glucose + maltoheptaose in the cytosol. Amylomaltase (maltohexaose) (EC 2.4.1.25), encoded by 469598.5.peg.4192.
- maltoheptaose + phosphate <=> D-Glucose 1-phosphate + Maltohexaose in the cytosol. Maltodextrin phosphorylase (maltoheptaose) (EC 2.4.1.1), encoded by 469598.5.peg.4193.
- Glycogen + H+ + phosphate <=> D-Glucose 1-phosphate + glycogen(n-1) in the cytosol. Glycogen phosphorylase (EC 2.4.1.1), encoded by 469598.5.peg.4193 or 469598.5.peg.4214.
- maltopentaose + phosphate <=> D-Glucose 1-phosphate + Maltotetraose in the cytosol. Maltodextrin phosphorylase (maltopentaose) (EC 2.4.1.1), encoded by 469598.5.peg.4193.
- Maltohexaose + phosphate <=> D-Glucose 1-phosphate + maltopentaose in the cytosol. Maltodextrin phosphorylase (maltohexaose) (EC 2.4.1.1), encoded by 469598.5.peg.4193.
- ADP alpha-D-glucoside(2-) + glycogen(n-1) <=> ADP + Glycogen in the cytosol. Glycogen synthase ADPGlc (EC 2.4.1.21), encoded by 469598.5.peg.4215.
- cellobiose + H2O <=> 2 beta D-glucose in the cytosol. 1,4-beta-D-Glucan glucohydrolase, reversible (EC 3.2.1.21), encoded by 469598.5.peg.2719.
- H2O + Maltose => 2 D-glucose in the cytosol. Alpha-Glucosidase (EC 3.2.1.20), encoded by 469598.5.peg.577 and 469598.5.peg.578.
- Acetyl-CoA + Maltose <=> Acetyl-maltose + CoA in the cytosol. maltose O-acetyltransferase (EC 2.3.1.79), encoded by 469598.5.peg.518.
- H2O + UDPglucose => D-Glucose 1-phosphate + 2 H+ + UMP in the cytosol. UDPglucose Pyrophosphohydrolase (EC 3.6.1.45, 3.6.1.8, 3.6.1.9), encoded by 469598.5.peg.495.
- H2O + alpha,alpha-Trehalose 6-phosphate => D-Glucose 6-phosphate + D-glucose in the cytosol. trehalose-6-phosphate hydrolase (EC 3.2.1.93), encoded by 469598.5.peg.3515.
- D-Glucose 6-phosphate + UDPglucose => H+ + alpha,alpha-Trehalose 6-phosphate + UDP in the cytosol. alpha,alpha-trehalose-phosphate synthase (UDP-forming) (EC 2.4.1.15), encoded by 469598.5.peg.2165.
- H2O + alpha,alpha-Trehalose 6-phosphate => phosphate + Trehalose in the cytosol. trehalose-phosphatase (EC 3.1.3.12), encoded by 469598.5.peg.2166.
- H2O + Trehalose => 2 D-glucose in the cytosol. Alpha, Alpha-Trehalase (EC 3.2.1.28), encoded by 469598.5.peg.2320 or 469598.5.peg.4325.

Genes: 469598.5.peg.4192, 469598.5.peg.2719, 469598.5.peg.4193, 469598.5.peg.4214, 469598.5.peg.4215, 469598.5.peg.577, 469598.5.peg.578, 469598.5.peg.518, 469598.5.peg.2490, 469598.5.peg.3515, 469598.5.peg.2166, 469598.5.peg.2165, 469598.5.peg.2320, 469598.5.peg.4325, 469598.5.peg.495